PPP2R2B
Organism: Homo sapiens

Predicted complexes listed under this subunit:
1. PI3, PPP2R2B, IER5L, ATOSB [hu.MAP3]